Molybdopterin biosynthesis in Halosegnis rubeus

Class: Cofactor biosynthesis. Proteins placed by automatic annotation (unreviewed entries).

Member: GTP 3',8-cyclase (EC 4.1.99.22). Genes: moaA (DM867_08700, A0A5N5U5N5)
  GTP + AH2 + S-adenosyl-L-methionine = (8S)-3',8-cyclo-7,8-dihydroguanosine 5'-triphosphate + 5'-deoxyadenosine + L-methionine + A + H(+) [RHEA:49576]
Member: cyclic pyranopterin monophosphate synthase (EC 4.6.1.17). Genes: moaC (DM867_09855, A0A5N5UIQ2)
  (8S)-3',8-cyclo-7,8-dihydroguanosine 5'-triphosphate = cyclic pyranopterin phosphate + diphosphate [RHEA:49580]
Other members. Genes: DM867_07645 (A0A5N5U8L5), DM867_07650 (A0A5N5UKT2)
